Organism: Tepidimonas taiwanensis. Proteins placed by automatic annotation (unreviewed entries).

Sub-pathway: N(2)-acetyl-L-ornithine from L-glutamate
Step 1 of 4: amino-acid N-acetyltransferase (EC 2.3.1.1). Genes: argA (Ttaiw_00360, A0A554XD76)
  L-glutamate + acetyl-CoA = N-acetyl-L-glutamate + CoA + H(+) [RHEA:24292]
Step 1 of 4: amino-acid N-acetyltransferase (EC 2.3.1.1); glutamate N-acetyltransferase (EC 2.3.1.35). Genes: argJ (Ttaiw_00804, A0A554XAU0)
  L-glutamate + acetyl-CoA = N-acetyl-L-glutamate + CoA + H(+) [RHEA:24292]
  N(2)-acetyl-L-ornithine + L-glutamate = N-acetyl-L-glutamate + L-ornithine [RHEA:15349]
Step 2 of 4: acetylglutamate kinase (EC 2.7.2.8). Genes: argB (Ttaiw_00627, A0A554XC94)
  N-acetyl-L-glutamate + ATP = N-acetyl-L-glutamyl 5-phosphate + ADP [RHEA:14629]
Step 3 of 4: N-acetyl-gamma-glutamyl-phosphate reductase (EC 1.2.1.38). Genes: argC (Ttaiw_02421, A0A554WZP4)
  N-acetyl-L-glutamate 5-semialdehyde + phosphate + NADP(+) = N-acetyl-L-glutamyl 5-phosphate + NADPH + H(+) [RHEA:21588]
Step 4 of 4: acetylornithine transaminase (EC 2.6.1.11). Genes: argD (Ttaiw_01817, A0A554X4F7)
  N(2)-acetyl-L-ornithine + 2-oxoglutarate = N-acetyl-L-glutamate 5-semialdehyde + L-glutamate [RHEA:18049]

Sub-pathway: carbamoyl phosphate from bicarbonate
Step 1 of 1: carbamoyl-phosphate synthase (glutamine-hydrolyzing) (EC 6.3.5.5). Genes: carA (Ttaiw_01184, A0A554X999)
  hydrogencarbonate + L-glutamine + 2 ATP + H2O = carbamoyl phosphate + L-glutamate + 2 ADP + phosphate + 2 H(+) [RHEA:18633]
  L-glutamine + H2O = L-glutamate + NH4(+) [RHEA:15889]
Step 1 of 1: carbamoyl-phosphate synthase (glutamine-hydrolyzing) (EC 6.3.5.5); carbamoyl-phosphate synthase (ammonia) (EC 6.3.4.16). Genes: carB (Ttaiw_01183, A0A554X9E2)
  hydrogencarbonate + L-glutamine + 2 ATP + H2O = carbamoyl phosphate + L-glutamate + 2 ADP + phosphate + 2 H(+) [RHEA:18633]
  hydrogencarbonate + NH4(+) + 2 ATP = carbamoyl phosphate + 2 ADP + phosphate + 2 H(+) [RHEA:18029]

Sub-pathway: L-arginine from L-ornithine and carbamoyl phosphate
Step 1 of 3: ornithine carbamoyltransferase (EC 2.1.3.3). Genes: argF (Ttaiw_01818, A0A554X4J3)
  carbamoyl phosphate + L-ornithine = L-citrulline + phosphate + H(+) [RHEA:19513]
Step 2 of 3: argininosuccinate synthase (EC 6.3.4.5). Genes: argG (Ttaiw_00286, A0A554XCZ9)
  L-citrulline + L-aspartate + ATP = 2-(N(omega)-L-arginino)succinate + AMP + diphosphate + H(+) [RHEA:10932]
Step 3 of 3: argininosuccinate lyase (EC 4.3.2.1). Genes: argH (Ttaiw_00645, A0A554XC10)
  2-(N(omega)-L-arginino)succinate = fumarate + L-arginine [RHEA:24020]

Pathway: L-arginine biosynthesis (amino-acid biosynthesis) in Tepidimonas taiwanensis.
